L-valine biosynthesis in Sporolactobacillus laevolacticus DSM 442

Class: Amino-acid biosynthesis. Proteins placed by automatic annotation (unreviewed entries).

Sub-pathway: L-valine from pyruvate
Step 1 of 4: acetolactate synthase (EC 2.2.1.6). Genes: P343_12085 (V6IVV6), P343_10940 (V6IWV3)
  2 pyruvate + H(+) = (2S)-2-acetolactate + CO2 [RHEA:25249]
Step 2 of 4: ketol-acid reductoisomerase (NADP(+)) (EC 1.1.1.86); ketol-acid reductoisomerase [NAD(P)(+)] (EC 1.1.1.383). Genes: ilvC (P343_10950, V6J4X1)
  (2R)-2,3-dihydroxy-3-methylbutanoate + NADP(+) = (2S)-2-acetolactate + NADPH + H(+) [RHEA:22068]
  (2R,3R)-2,3-dihydroxy-3-methylpentanoate + NADP(+) = (S)-2-ethyl-2-hydroxy-3-oxobutanoate + NADPH + H(+) [RHEA:13493]
Step 3 of 4: dihydroxy-acid dehydratase (EC 4.2.1.9). Genes: ilvD (P343_07290, V6IZX6)
  (2R,3R)-2,3-dihydroxy-3-methylpentanoate = (S)-3-methyl-2-oxopentanoate + H2O [RHEA:27694]
  (2R)-2,3-dihydroxy-3-methylbutanoate = 3-methyl-2-oxobutanoate + H2O [RHEA:24809]
Step 4 of 4: branched-chain-amino-acid transaminase (EC 2.6.1.42). Genes: ilvE (P343_10805, V6J4U7)
  L-leucine + 2-oxoglutarate = 4-methyl-2-oxopentanoate + L-glutamate [RHEA:18321]
  L-valine + 2-oxoglutarate = 3-methyl-2-oxobutanoate + L-glutamate [RHEA:24813]
  L-isoleucine + 2-oxoglutarate = (S)-3-methyl-2-oxopentanoate + L-glutamate [RHEA:24801]
Step 4 of 4: branched-chain-amino-acid transaminase (EC 2.6.1.42). Genes: P343_08995 (V6IWY0)
  L-isoleucine + 2-oxoglutarate = (S)-3-methyl-2-oxopentanoate + L-glutamate [RHEA:24801]
  L-valine + 2-oxoglutarate = 3-methyl-2-oxobutanoate + L-glutamate [RHEA:24813]
  L-leucine + 2-oxoglutarate = 4-methyl-2-oxopentanoate + L-glutamate [RHEA:18321]
